A KEGG organism pathway
Organism: Oxyplasma meridianum (Prokaryotes > Archaea > Thermoplasmatota > Oxyplasma)
Genes are placed on KEGG's reference pathway by orthology. The organism may not use every step.
Only part of this genome's gene assignments is listed here.

Genes:
  psmA (OXIME_000030): proteasome alpha subunit [K03432; EC 3.4.25.1]
  psmB (OXIME_000842): proteasome beta subunit [K03433; EC 3.4.25.1]

Name of this pathway: Proteasome - Oxyplasma meridianum
KEGG pathway omr03050
Class: Genetic Information Processing > Folding, sorting and degradation
